Coenzyme metabolism > iron-sulfur cluster assembly machinery > mitochondrial ISC system > export machinery > sulfhydryl oxidase (ERV1)
Vanilla planifolia, MapMan bin assignment (PLAZA 5.0)

Identifier: 7.11.2.3.2
Parent bin: Coenzyme metabolism > iron-sulfur cluster assembly machinery > mitochondrial ISC system > export machinery

Genes assigned to this bin (2):
- HPP92_023672
- HPP92_023689
